Pathway: Fluorobenzoate degradation - Pandoraea apista
KEGG pathway papi00364
Organism: Pandoraea apista (Prokaryotes > Bacteria > Betaproteobacteria > Pandoraea)
Genes are placed on KEGG's reference pathway by orthology. The organism may not use every step.
Class: Metabolism > Xenobiotics biodegradation and metabolism

Reactions:
  5-Fluoromuconolactone => 2-Maleylacetate. 5-Fluoromuconolactone + H2O <=> 2-Maleylacetate + Hydrofluoric acid (R08120, EC 3.1.1.45). Catalysed by carboxymethylenebutenolidase: SG18_23885.
  4-Fluoromuconolactone => 2-Maleylacetate. 4-Fluoromuconolactone + H2O <=> 2-Maleylacetate + Hydrofluoric acid (R08121, EC 3.1.1.45). Catalysed by carboxymethylenebutenolidase: SG18_23885.
